Type V secretion system in Sneathiella aquimaris 216LB-ZA1-12

Genome GCF_026409565.1 (Alphaproteobacteria); 1 of 4 orthologous groups present.

- TamB, Autotransporter translocation and assembly protein TamB (COG2911): OIR97_RS11500 (WP_169545767.1, 1458 aa)
Not found in this genome: FhaC (COG2831), Hia (COG5295), EstA (COG5571)
